A KEGG organism pathway
Organism: Burkholderia sola (Prokaryotes > Bacteria > Betaproteobacteria > Burkholderia)
Derived from the reference map by orthology, which does not show that the pathway is active here.
Only part of this genome's gene assignments is listed here.

[Reaction sequence 1 (genes listed for only part of it)]
Step 1: 3-Phospho-D-glycerate => 3-Phosphonooxypyruvate. Reaction R01513.
Step 2: 3-Phosphonooxypyruvate => O-Phospho-L-serine. O-Phospho-L-serine + 2-Oxoglutarate <=> 3-Phosphonooxypyruvate + L-Glutamate (R04173, EC 2.6.1.52). Catalysed by phosphoserine aminotransferase: serC (ACVQKU_04985).
Step 3: O-Phospho-L-serine => L-Serine. O-Phospho-L-serine + H2O <=> L-Serine + Orthophosphate (R00582, EC 3.1.3.3). Catalysed by phosphoserine phosphatase: serB (ACVQKU_08880).

[Further reactions]
* Phosphoenolpyruvate => Oxaloacetate. Orthophosphate + Oxaloacetate <=> H2O + Phosphoenolpyruvate + CO2 (R00345, EC 4.1.1.31). Catalysed by phosphoenolpyruvate carboxylase: ppc (ACVQKU_12755).
* 2-Phospho-D-glycerate <=> 3-Phospho-D-glycerate (R01518, EC 5.4.2.11). Catalysed by 2,3-bisphosphoglycerate-dependent phosphoglycerate mutase: gpmA (ACVQKU_14900).
* Formaldehyde => Formate. Formaldehyde + NAD+ + H2O <=> Formate + NADH + H+ (R00604, EC 1.2.1.46). Catalysed by glutathione-independent formaldehyde dehydrogenase: fdhA (ACVQKU_22280).
* S-Formylglutathione => Formate. S-Formylglutathione + H2O <=> Formate + Glutathione (R00527, EC 3.1.2.12). Catalysed by S-formylglutathione hydrolase: fghA (ACVQKU_13650).

This pathway is Methane metabolism - Burkholderia sola.
KEGG pathway bsoa00680
Class: Metabolism > Energy metabolism
